A KEGG organism pathway
Organism: Enterobacter ludwigii EcWSU1 (Prokaryotes > Bacteria > Enterobacteria > Enterobacter)
Derived from the reference map by orthology, which does not show that the pathway is active here.

[Genes]
- ppiA (EcWSU1_04164): Peptidyl-prolyl cis-trans isomerase A [K03767; EC 5.2.1.8]

The pathway described above: Viral life cycle - HIV-1 - Enterobacter ludwigii EcWSU1
KEGG pathway eec03250
Class: Genetic Information Processing > Information processing in viruses
